Organism: Flavobacterium faecale. Proteins placed by automatic annotation (unreviewed entries).

Sub-pathway: 1-deoxy-D-xylulose 5-phosphate from D-glyceraldehyde 3-phosphate and pyruvate
Step 1 of 1: 1-deoxy-D-xylulose-5-phosphate synthase (EC 2.2.1.7). Genes: dxs (FFWV33_06305, A0A2S1LBS6)
  D-glyceraldehyde 3-phosphate + pyruvate + H(+) = 1-deoxy-D-xylulose 5-phosphate + CO2 [RHEA:12605]

Pathway: 1-deoxy-D-xylulose 5-phosphate biosynthesis (metabolic intermediate biosynthesis) in Flavobacterium faecale.
